IMP biosynthesis via salvage pathway in Actinopolyspora lacussalsi subsp. righensis

Class: Purine metabolism. Proteins placed by automatic annotation (unreviewed entries).

Sub-pathway: IMP from hypoxanthine
Step 1 of 1: hypoxanthine phosphoribosyltransferase (EC 2.4.2.8). Genes: SAMN04487904_11223 (A0A1I7BNE9)
  GMP + diphosphate = guanine + 5-phospho-alpha-D-ribose 1-diphosphate [RHEA:25424]
  IMP + diphosphate = hypoxanthine + 5-phospho-alpha-D-ribose 1-diphosphate [RHEA:17973]
